# O-Antigen repeat unit biosynthesis - Enterobacter sp. FY-07
KEGG pathway enf00542
Organism: Enterobacter sp. FY-07 (Prokaryotes > Bacteria > Enterobacteria > Enterobacter)
Genes are placed on KEGG's reference pathway by orthology. The organism may not use every step.
Class: Metabolism > Glycan biosynthesis and metabolism

O-antigen is a repetitive glycan polymer synthesized as the most variable part in the lipopolysaccharide (LPS) biosynthesis (map00541). Structural diversity of O-antigen repeat units results from genetic diversity as summarized here for completely sequenced Escherichia coli genomes, many of which are for pathogenic strains.

Genes:
  AKI40_4805: Undecaprenyl-phosphate alpha-N-acetylglucosaminyl 1-phosphatetransferase, putative [K02851; EC 2.7.8.33, 2.7.8.35]
